EMBL GEMs Halomonas halocynthiae DSM 14573: Pentose phosphate pathway
Organism: Halomonas halocynthiae DSM 14573
6 reactions and 5 genes.
The model file names no subsystems; reactions are grouped by the subsystem or pathway that their identifiers have in BiGG, VMH, KEGG or MetaCyc, so a group may be only a fragment of its pathway.

reaction | equation | compartment | EC | gene rule | PMID
Glucose 6 phosphate isomerase | D-Glucose 6-phosphate ⇌ Beta D glucose 6 phosphate | cytosol | 5.3.1.9 | WP_027966427.1 | -
Ribose-5-phosphate isomerase | Alpha-D-Ribose 5-phosphate ⇌ D-Ribulose 5-phosphate | cytosol | 5.3.1.6 | WP_027965696.1 | -
Ribulose 5-phosphate 3-epimerase | D-Ribulose 5-phosphate ⇌ D-Xylulose 5-phosphate | cytosol | 5.1.3.1 | WP_035572558.1 | -
Transketolase | Alpha-D-Ribose 5-phosphate + D-Xylulose 5-phosphate ⇌ Glyceraldehyde 3-phosphate + Sedoheptulose 7-phosphate | cytosol | 2.2.1.1 | WP_027965527.1 | -
Transaldolase | Glyceraldehyde 3-phosphate + Sedoheptulose 7-phosphate ⇌ D-Erythrose 4-phosphate + D-Fructose 6-phosphate | cytosol | 2.2.1.2 | WP_027967037.1 | -
Transketolase | D-Erythrose 4-phosphate + D-Xylulose 5-phosphate ⇌ D-Fructose 6-phosphate + Glyceraldehyde 3-phosphate | cytosol | 2.2.1.1 | WP_027965527.1 | -